A KEGG organism pathway
Organism: Stylophora pistillata (Smooth Cauliflower Coral) (Eukaryotes > Animals > other Eumetazoa > Cnidarians)
Derived from the reference map by orthology, which does not show that the pathway is active here.

[Genes]
* 111320818: collagen alpha-2(I) chain-like [K06236]
* 111320820: collagen alpha-1(I) chain-like [K06236]
* 111320816: collagen alpha-1(I) chain-like [K19720]
* 111320842: collagen alpha-1(III) chain-like [K19720]
* 111340891: collagen alpha-1(I) chain-like [K19720]
* 111321489: collagen alpha-1(I) chain-like [K19721]
* 111332308: collagen alpha-1(I) chain-like [K19721]
* 111343520: collagen alpha-1(I) chain-like isoform X1 [K19721]
* 111320845: collagen alpha-1(I) chain-like isoform X1 [K19721]
* 111338336: uncharacterized protein LOC111338336 isoform X1 [K06238]
* 111325898: collagen alpha-3(VI) chain-like [K06238]
* 111334474: uncharacterized protein LOC111334474 [K06238]
* 111338208: uncharacterized protein LOC111338208 [K06238]
* 111328588: uncharacterized protein LOC111328588 [K06238]
* 111328603: LOW QUALITY PROTEIN: uncharacterized protein LOC111328603 [K06238]
* 111334458: uncharacterized protein LOC111334458 [K06238]
* 111321671: cartilage oligomeric matrix protein-like [K04659]
* 111321676: cartilage oligomeric matrix protein-like [K04659]
* 111336807: cartilage oligomeric matrix protein-like [K04659]
* 111331710: uncharacterized protein LOC111331710 [K04659]
* 111341913: uncharacterized protein LOC111341913 [K04659]
* 111331726: uncharacterized protein LOC111331726 [K06825]
* 111331727: uncharacterized protein LOC111331727 [K06825]
* 111331763: uncharacterized protein LOC111331763 [K06825]
* 111321680: fibrillin-2-like [K23342]
* 111320751: collagen alpha-1(I) chain-like [K06237]
* 111320781: collagen alpha-1(VII) chain-like [K06237]
* 111324567: LOW QUALITY PROTEIN: collagen alpha-1(I) chain-like [K06237]
* 111324438: LOW QUALITY PROTEIN: laminin-like protein epi-1 [K05637]
* 111325254: LOW QUALITY PROTEIN: laminin subunit alpha-2-like [K05637]
* 111343842: syndecan-2-like [K16336]
* 111335691: integrin alpha-4-like isoform X1 [K06483]
* 111335674: integrin alpha pat-2-like isoform X1 [K06485]
* 111335693: integrin alpha-9-like isoform X1 [K06585]
* 111335705: integrin alpha-V-like [K06487]
* 111326339: integrin beta-1-like [K05719]
* 111332506: integrin beta-1-like isoform X1 [K05719]
* 111331067: integrin beta-1-like [K05719]
* 111343867: talin-2-like [K06271]
* 111337224: vinculin-like [K05700]
* 111326630: dystroglycan-like [K06265]
* 111328691: alpha-sarcoglycan-like isoform X1 [K12565]
* 111327919: beta-sarcoglycan-like [K12566]
* 111326309: zeta-sarcoglycan-like [K12563]
* 111323685: dystrophin-like [K10366]
* 111330693: beta-2-syntrophin-like [K24064]
* 111336997: sodium/potassium-transporting ATPase subunit alpha-3-like isoform X1 [K01539; EC 7.2.2.13]
* 111337981: LOW QUALITY PROTEIN: sodium/potassium-transporting ATPase subunit alpha-3-like [K01539; EC 7.2.2.13]
* 111320717: sodium/potassium-transporting ATPase subunit beta-1-like [K01540]
* 111330052: spectrin alpha chain, non-erythrocytic 1-like [K06114]
* 111334201: spectrin beta chain, non-erythrocytic 1-like isoform X1 [K06115]
* 111344143: spectrin alpha chain, non-erythrocytic 1-like [K06115]
* 111339629: cysteine and glycine-rich protein 1-like [K09377]
* 111322979: cysteine and glycine-rich protein 1-like [K09377]
* 111324002: myosin heavy chain, striated muscle-like isoform X1 [K17751]
* 111321615: myosin-10-like [K10352]
* 111320931: myosin regulatory light polypeptide 9-like [K12755]
* 111336536: myosin regulatory light polypeptide 9-like [K12755]
* 111322984: tropomyosin-like [K10373]
* 111336312: tropomyosin alpha-4 chain-like [K10374]
* 111329739: tropomyosin-2-like [K10374]
* 111341834: uncharacterized protein LOC111341834 [K10374]
* 111328027: uncharacterized protein LOC111328027 [K10374]
* 111319446: tropomyosin-like [K10374]
* 111322694: tropomyosin alpha-4 chain-like [K10375]
* 111326399: tropomyosin-like [K10375]
* 111338391: LOW QUALITY PROTEIN: titin-like [K12567; EC 2.7.11.1]
* 111325120: F-actin-capping protein subunit alpha-2-like [K10364]
* 111338734: F-actin-capping protein subunit beta isoforms 1 and 2-like [K10365]
* 111336220: PDZ and LIM domain protein 5-like isoform X1 [K19867]
* 111338039: tropomodulin-1-like [K10370]
* 111329710: formin-like protein CG32138 [K23957]
* 111332145: inverted formin-2-like [K23958]
* 111342827: disheveled-associated activator of morphogenesis 1-A-like [K04512]
* 111344402: formin-2-like [K02184]
* 111332435: enolase-like [K01689; EC 4.2.1.11]
* 111326556: LOW QUALITY PROTEIN: ankyrin-3-like [K09255]
* 111328735: AMP deaminase 2-like [K01490; EC 3.5.4.6]
* 111343885: lamin-L(I)-like isoform X1 [K12641]
* 111334136: lamin-B1-like [K07611]
* 111327469: delta(14)-sterol reductase-like [K19532; EC 1.3.1.70]
* 111330633: nesprin-1-like [K19326]

Name of this pathway: Cytoskeleton in muscle cells - Stylophora pistillata (Smooth Cauliflower Coral)
KEGG pathway spis04820
Class: Cellular Processes > Cell motility
